Organism: Streptomyces liangshanensis. Proteins placed by automatic annotation (unreviewed entries).

Member: tRNA (guanine(46)-N(7))-methyltransferase (EC 2.1.1.33). Genes: trmB (HA039_18290, A0A6G9H9U8)
  guanosine(46) in tRNA + S-adenosyl-L-methionine = N(7)-methylguanosine(46) in tRNA + S-adenosyl-L-homocysteine [RHEA:42708]

Pathway: N(7)-methylguanine-tRNA biosynthesis (trna modification) in Streptomyces liangshanensis.
